Heme O biosynthesis in Noviherbaspirillum sedimenti

Class: Porphyrin-containing compound metabolism. Proteins placed by automatic annotation (unreviewed entries).

Sub-pathway: heme O from protoheme
Step 1 of 1: heme o synthase (EC 2.5.1.141). Genes: ctaB (D3878_19820, A0A3A3G6V7)
  heme b + (2E,6E)-farnesyl diphosphate + H2O = Fe(II)-heme o + diphosphate [RHEA:28070]
